One subsystem of EMBL GEMs Skermanella stibiiresistens SB22, a genome-scale metabolic model of Skermanella stibiiresistens SB22: 6 reactions and 4 genes.
The model file names no subsystems; reactions are grouped by the subsystem or pathway that their identifiers have in BiGG, VMH, KEGG or MetaCyc, so a group may be only a fragment of its pathway.

1. Acyl Carrier Protein Synthase, EC 3.6.1.-
   Coenzyme A + H2O → 2 H+ + Pantetheine 4'-phosphate + Adenosine 3',5'-bisphosphate  (cytosol)
   Genes: WP_051511809.1

2. Oxygen Independent coproporphyrinogen-III oxidase
   2 S-Adenosyl-L-methionine + Coproporphyrinogen III + 2 Nicotinamide adenine dinucleotide phosphate - reduced + 2 Ferredoxin (oxidized form 4:2) → 2 CO2 + 2 5'-Deoxyadenosine + 2 H+ + 2 L-Methionine + 2 Nicotinamide adenine dinucleotide phosphate + Protoporphyrinogen IX + 2 Ferredoxin (reduced form 4:2)  (cytosol)
   Genes: WP_051512116.1

3. Hydroxymethylpyrimidine kinase (CTP)
   4-Amino-5-hydroxymethyl-2-methylpyrimidine + CTP → 4-Amino-2-methyl-5-phosphomethylpyrimidine + CDP + H+  (cytosol)
   Genes: WP_037456017.1

4. Hydroxymethylpyrimidine kinase (UTP)
   4-Amino-5-hydroxymethyl-2-methylpyrimidine + UTP → 4-Amino-2-methyl-5-phosphomethylpyrimidine + H+ + UDP  (cytosol)
   Genes: WP_037456017.1

5. Hydroxymethylpyrimidine kinase (GTP)
   4-Amino-5-hydroxymethyl-2-methylpyrimidine + GTP → 4-Amino-2-methyl-5-phosphomethylpyrimidine + GDP + H+  (cytosol)
   Genes: WP_037456017.1

6. Phosphopantothenate-cysteine ligase, EC 6.3.2.5
   D-4'-Phosphopantothenate + CTP + L-Cysteine → N-((R)-4-Phosphopantothenoyl)-L-cysteine + CDP + H+ + Phosphate  (cytosol)
   Genes: WP_037459205.1

Subsystem: Vitamins and Cofactor Biosynthesis